Organism: Pigmentiphaga humi. Proteins placed by automatic annotation (unreviewed entries).

Member: cellulose synthase (UDP-forming) (EC 2.4.1.12). Genes: bcsA (PIGHUM_02754, A0A3P4B4T9)
  [(1->4)-beta-D-glucosyl](n) + UDP-alpha-D-glucose = [(1->4)-beta-D-glucosyl](n+1) + UDP + H(+) [RHEA:19929]
Other members. Genes: bcsB (PIGHUM_02755, A0A3P4B314), acsC (PIGHUM_02757, A0A3P4B420)

Pathway: bacterial cellulose biosynthesis (glycan metabolism) in Pigmentiphaga humi.
